Organism: Beggiatoa alba B18LD. Proteins placed by automatic annotation (unreviewed entries).

Sub-pathway: IMP from 5-formamido-1-(5-phospho-D-ribosyl)imidazole-4-carboxamide
Step 1 of 1: IMP cyclohydrolase (EC 3.5.4.10); phosphoribosylaminoimidazolecarboxamide formyltransferase (EC 2.1.2.3). Genes: purH (BegalDRAFT_1747, I3CG81)
  IMP + H2O = 5-formamido-1-(5-phospho-D-ribosyl)imidazole-4-carboxamide [RHEA:18445]
  (6R)-10-formyltetrahydrofolate + 5-amino-1-(5-phospho-beta-D-ribosyl)imidazole-4-carboxamide = 5-formamido-1-(5-phospho-D-ribosyl)imidazole-4-carboxamide + (6S)-5,6,7,8-tetrahydrofolate [RHEA:22192]

Sub-pathway: N(1)-(5-phospho-D-ribosyl)glycinamide from 5-phospho-alpha-D-ribose 1-diphosphate
Step 1 of 2: amidophosphoribosyltransferase (EC 2.4.2.14). Genes: purF (BegalDRAFT_0164, I3CBU4)
  5-phospho-beta-D-ribosylamine + L-glutamate + diphosphate = 5-phospho-alpha-D-ribose 1-diphosphate + L-glutamine + H2O [RHEA:14905]
Step 2 of 2: phosphoribosylamine--glycine ligase (EC 6.3.4.13). Genes: purD (BegalDRAFT_1746, I3CG80)
  5-phospho-beta-D-ribosylamine + glycine + ATP = N(1)-(5-phospho-beta-D-ribosyl)glycinamide + ADP + phosphate + H(+) [RHEA:17453]

Sub-pathway: N(2)-formyl-N(1)-(5-phospho-D-ribosyl)glycinamide from N(1)-(5-phospho-D-ribosyl)glycinamide (10-formyl THF route)
Step 1 of 1: phosphoribosylglycinamide formyltransferase 1 (EC 2.1.2.2). Genes: purN (BegalDRAFT_2255, I3CHL6)
  N(1)-(5-phospho-beta-D-ribosyl)glycinamide + (6R)-10-formyltetrahydrofolate = N(2)-formyl-N(1)-(5-phospho-beta-D-ribosyl)glycinamide + (6S)-5,6,7,8-tetrahydrofolate + H(+) [RHEA:15053]

Sub-pathway: N(2)-formyl-N(1)-(5-phospho-D-ribosyl)glycinamide from N(1)-(5-phospho-D-ribosyl)glycinamide (formate route)
Step 1 of 1: phosphoribosylglycinamide formyltransferase 2 (EC 6.3.1.21). Genes: purT (BegalDRAFT_2075, I3CH47)
  N(1)-(5-phospho-beta-D-ribosyl)glycinamide + formate + ATP = N(2)-formyl-N(1)-(5-phospho-beta-D-ribosyl)glycinamide + ADP + phosphate + H(+) [RHEA:24829]

Sub-pathway: 5-amino-1-(5-phospho-D-ribosyl)imidazole from N(2)-formyl-N(1)-(5-phospho-D-ribosyl)glycinamide
Step 1 of 2: phosphoribosylformylglycinamidine synthase (EC 6.3.5.3). Genes: purL (BegalDRAFT_2175, I3CHE6)
  N(2)-formyl-N(1)-(5-phospho-beta-D-ribosyl)glycinamide + L-glutamine + ATP + H2O = 2-formamido-N(1)-(5-O-phospho-beta-D-ribosyl)acetamidine + L-glutamate + ADP + phosphate + H(+) [RHEA:17129]
Step 2 of 2: phosphoribosylformylglycinamidine cyclo-ligase (EC 6.3.3.1). Genes: purM (BegalDRAFT_2254, I3CHL5)
  2-formamido-N(1)-(5-O-phospho-beta-D-ribosyl)acetamidine + ATP = 5-amino-1-(5-phospho-beta-D-ribosyl)imidazole + ADP + phosphate + H(+) [RHEA:23032]

Sub-pathway: 5-amino-1-(5-phospho-D-ribosyl)imidazole-4-carboxylate from 5-amino-1-(5-phospho-D-ribosyl)imidazole (N5-CAIR route)
Step 1 of 2: 5-(carboxyamino)imidazole ribonucleotide synthase (EC 6.3.4.18). Genes: purK (BegalDRAFT_0635, I3CD54)
  5-amino-1-(5-phospho-beta-D-ribosyl)imidazole + hydrogencarbonate + ATP = 5-carboxyamino-1-(5-phospho-D-ribosyl)imidazole + ADP + phosphate + 2 H(+) [RHEA:19317]
Step 2 of 2: 5-(carboxyamino)imidazole ribonucleotide mutase (EC 5.4.99.18). Genes: purE (BegalDRAFT_0634, I3CD53)
  5-carboxyamino-1-(5-phospho-D-ribosyl)imidazole + H(+) = 5-amino-1-(5-phospho-D-ribosyl)imidazole-4-carboxylate [RHEA:13193]

Sub-pathway: 5-amino-1-(5-phospho-D-ribosyl)imidazole-4-carboxamide from 5-amino-1-(5-phospho-D-ribosyl)imidazole-4-carboxylate
Step 1 of 2: phosphoribosylaminoimidazolesuccinocarboxamide synthase (EC 6.3.2.6). Genes: purC (BegalDRAFT_0409, I3CCI5)
  5-amino-1-(5-phospho-D-ribosyl)imidazole-4-carboxylate + L-aspartate + ATP = (2S)-2-[5-amino-1-(5-phospho-beta-D-ribosyl)imidazole-4-carboxamido]succinate + ADP + phosphate + 2 H(+) [RHEA:22628]
Step 2 of 2: adenylosuccinate lyase (EC 4.3.2.2). Genes: BegalDRAFT_0237 (I3CC16)
  (2S)-2-[5-amino-1-(5-phospho-beta-D-ribosyl)imidazole-4-carboxamido]succinate = 5-amino-1-(5-phospho-beta-D-ribosyl)imidazole-4-carboxamide + fumarate [RHEA:23920]
  N(6)-(1,2-dicarboxyethyl)-AMP = fumarate + AMP [RHEA:16853]

Sub-pathway: formate from 10-formyl-5,6,7,8-tetrahydrofolate
Step 1 of 1: formyltetrahydrofolate deformylase (EC 3.5.1.10). Genes: purU (BegalDRAFT_3021, I3CJQ5)
  (6R)-10-formyltetrahydrofolate + H2O = (6S)-5,6,7,8-tetrahydrofolate + formate + H(+) [RHEA:19833]

Pathway: IMP biosynthesis via de novo pathway (purine metabolism) in Beggiatoa alba B18LD.
